Cofactor and Prosthetic Group Biosynthesis in Jeotgalibacillus soli Cunha et al 2012 P9
Subsystem of EMBL GEMs Jeotgalibacillus soli Cunha et al 2012 P9, a genome-scale metabolic model of Jeotgalibacillus soli Cunha et al 2012 P9. It holds 90 reactions and 88 genes.
The model file names no subsystems; reactions are grouped by the subsystem or pathway that their identifiers have in BiGG, VMH, KEGG or MetaCyc, so a group may be only a fragment of its pathway.

1. Acyl-carrier protein synthase, EC 2.7.8.7
   Apoprotein + Coenzyme A → Acyl carrier protein + H+ + Adenosine 3',5'-bisphosphate  (cytosol)
   Genes: WP_041086018.1

2. 4-amino-4-deoxychorismate synthase, EC 2.6.1.85
   Chorismate + L-Glutamine → 4-amino-4-deoxychorismate + L-Glutamate  (cytosol)
   Genes: WP_041085350.1 and WP_041085351.1

3. 4-aminobenzoate synthase, EC 4.1.3.38
   4-amino-4-deoxychorismate → 4-Aminobenzoate + H+ + Pyruvate  (cytosol)
   Genes: WP_041085352.1 or WP_084220133.1

4. 1-deoxy-D-xylulose 5-phosphate synthase, EC 2.2.1.7
   Glyceraldehyde 3-phosphate + H+ + Pyruvate → CO2 + 1-deoxy-D-xylulose 5-phosphate  (cytosol)
   Genes: WP_041090624.1

5. 1-deoxy-D-xylulose reductoisomerase, EC 1.1.1.267
   1-deoxy-D-xylulose 5-phosphate + H+ + Nicotinamide adenine dinucleotide phosphate - reduced → 2-C-methyl-D-erythritol 4-phosphate + Nicotinamide adenine dinucleotide phosphate  (cytosol)
   Genes: WP_041089119.1

6. 2-C-methyl-D-erythritol 4-phosphate cytidylyltransferase, EC 2.7.7.60
   2-C-methyl-D-erythritol 4-phosphate + CTP + H+ → 4-(cytidine 5'-diphospho)-2-C-methyl-D-erythritol + Diphosphate  (cytosol)
   Genes: WP_041085394.1

7. 4-(cytidine 5'-diphospho)-2-C-methyl-D-erythritol kinase, EC 2.7.1.148
   4-(cytidine 5'-diphospho)-2-C-methyl-D-erythritol + ATP → 2-phospho-4-(cytidine 5'-diphospho)-2-C-methyl-D-erythritol + ADP + H+  (cytosol)
   Genes: WP_041085315.1

8. 2-C-methyl-D-erythritol 2,4-cyclodiphosphate synthase, EC 4.6.1.12
   2-phospho-4-(cytidine 5'-diphospho)-2-C-methyl-D-erythritol → 2-C-methyl-D-erythritol 2,4-cyclodiphosphate + CMP  (cytosol)
   Genes: WP_041085395.1

9. 2C-methyl-D-erythritol 2,4 cyclodiphosphate dehydratase
   2-C-methyl-D-erythritol 2,4-cyclodiphosphate + Nicotinamide adenine dinucleotide - reduced → 1-hydroxy-2-methyl-2-(E)-butenyl 4-diphosphate + H2O + Nicotinamide adenine dinucleotide  (cytosol)
   Genes: WP_041090286.1

10. 1-hydroxy-2-methyl-2-(E)-butenyl 4-diphosphate reductase (dmpp), EC 1.17.1.2
   H+ + 1-hydroxy-2-methyl-2-(E)-butenyl 4-diphosphate + Nicotinamide adenine dinucleotide - reduced → Dimethylallyl diphosphate + H2O + Nicotinamide adenine dinucleotide  (cytosol)
   Genes: WP_041090122.1 or WP_041090295.1

11. Dimethylallyltranstransferase, EC 2.5.1.1
   Dimethylallyl diphosphate + Isopentenyl diphosphate → Geranyl diphosphate + Diphosphate  (cytosol)
   Genes: WP_041090228.1

12. Geranyltranstransferase, EC 2.5.1.10
   Geranyl diphosphate + Isopentenyl diphosphate → Farnesyl diphosphate + Diphosphate  (cytosol)
   Genes: WP_041090228.1

13. Octaprenyl pyrophosphate synthase, EC 2.5.1.90
   Farnesyl diphosphate + 5 Isopentenyl diphosphate → All-trans-Octaprenyl diphosphate + 5 Diphosphate  (cytosol)

14. 1,4-dihydroxy-2-naphthoate octaprenyltransferase
   1,4-Dihydroxy-2-naphthoate + All-trans-Octaprenyl diphosphate → 2-Demethylmenaquinone 8 + CO2 + H+ + Diphosphate  (cytosol)

15. Undecaprenyl diphosphate synthase, EC 2.5.1, 2.5.1.31, 2.5.1.
   Farnesyl diphosphate + 8 Isopentenyl diphosphate → 8 Diphosphate + Undecaprenyl diphosphate  (cytosol)

16. 1-hydroxy-2-methyl-2-(E)-butenyl 4-diphosphate reductase (ipdp), EC 1.17.1.2
   H+ + 1-hydroxy-2-methyl-2-(E)-butenyl 4-diphosphate + Nicotinamide adenine dinucleotide - reduced → H2O + Isopentenyl diphosphate + Nicotinamide adenine dinucleotide  (cytosol)
   Genes: WP_041090122.1 or WP_041090295.1

17. Thiazole phosphate synthesis
   ATP + L-Cysteine + 1-deoxy-D-xylulose 5-phosphate + L-Tyrosine → 4-Methyl-5-(2-phosphoethyl)-thiazole + L-Alanine + AMP + CO2 + H+ + H2O + Diphosphate + 4-Hydroxy-benzyl alcohol  (cytosol)
   Genes: WP_041088561.1 or (WP_041090394.1 and WP_041090795.1)

18. Thiamine-phosphate diphosphorylase, EC 2.5.1.3
   2-Methyl-4-amino-5-hydroxymethylpyrimidine diphosphate + 4-Methyl-5-(2-phosphoethyl)-thiazole + H+ → Diphosphate + Thiamin monophosphate  (cytosol)
   Genes: WP_041085864.1 or WP_041086110.1

19. Thiamine-phosphate kinase, EC 2.7.4.16
   ATP + Thiamin monophosphate → ADP + Thiamine diphosphate  (cytosol)

20. Thiamin pyrophosphatase, EC 3.6.1.15
   H2O + Thiamine diphosphate → H+ + Phosphate + Thiamin monophosphate  (cytosol)
   Genes: WP_041091015.1

21. Acidphosphatase, EC 3.1.3.2
   2 H2O + Thiamine diphosphate → H+ + 2 Phosphate + Thiamin  (cytosol)

22. Dihydrofolate synthase, EC 6.3.2.17
   ATP + Dihydropteroate + L-Glutamate → ADP + 7,8-Dihydrofolate + H+ + Phosphate  (cytosol)
   Genes: WP_041090471.1

23. Dihydrofolate reductase, EC 1.5.1.3
   7,8-Dihydrofolate + H+ + Nicotinamide adenine dinucleotide phosphate - reduced ⇌ Nicotinamide adenine dinucleotide phosphate + 5,6,7,8-Tetrahydrofolate  (cytosol)
   Genes: WP_041090044.1 or WP_041091176.1

24. Glutamyl-tRNA synthetase, EC 6.1.1.24
   ATP + L-Glutamate + TRNA (Glu) → AMP + L-Glutamyl-tRNA(Glu) + Diphosphate  (cytosol)
   Genes: WP_041085398.1

25. Glutamyl-tRNA reductase, EC 1.2.1.70
   L-Glutamyl-tRNA(Glu) + H+ + Nicotinamide adenine dinucleotide phosphate - reduced → L-Glutamate 1-semialdehyde + Nicotinamide adenine dinucleotide phosphate + TRNA (Glu)  (cytosol)
   Genes: WP_041090487.1

26. Glutamate-1-semialdehyde aminotransferase, EC 5.4.3.8
   L-Glutamate 1-semialdehyde ⇌ 5-Amino-4-oxopentanoate  (cytosol)
   Genes: WP_041088065.1 or WP_041090479.1

27. Porphobilinogen synthase, EC 4.2.1.24
   2 5-Amino-4-oxopentanoate → H+ + 2 H2O + Porphobilinogen  (cytosol)
   Genes: WP_041090481.1

28. Hydroxymethylbilane synthase, EC 4.3.1.8
   H2O + 4 Porphobilinogen → Hydroxymethylbilane + 4 Ammonium  (cytosol)
   Genes: WP_041090483.1

29. Uroporphyrinogen-III synthase, EC 4.2.1.75
   Hydroxymethylbilane → H2O + Uroporphyrinogen III  (cytosol)
   Genes: WP_041090222.1 or WP_052474895.1

30. Uroporphyrinogen methyltransferase, EC 2.1.1.107
   2 S-Adenosyl-L-methionine + Uroporphyrinogen III → 2 S-Adenosyl-L-homocysteine + Dihydrosirohydrochlorin + H+  (cytosol)
   Genes: WP_041085301.1 or WP_052474895.1

31. Sirohydrochlorin dehydrogenase (NAD), EC 1.3.1.76
   Dihydrosirohydrochlorin + Nicotinamide adenine dinucleotide → H+ + Nicotinamide adenine dinucleotide - reduced + Sirohydrochlorin  (cytosol)
   Genes: WP_041086896.1

32. Sirohydrochlorin ferrochelatase, EC 4.99.1.4
   Fe2+ + Sirohydrochlorin → 3 H+ + Siroheme  (cytosol)
   Genes: WP_041086896.1

33. Uroporphyrinogen decarboxylase (uroporphyrinogen III), EC 4.1.1.37
   4 H+ + Uroporphyrinogen III → 4 CO2 + Coproporphyrinogen III  (cytosol)
   Genes: WP_041088295.1

34. Coproporphyrinogen oxidase (O2 required), EC 1.3.3.3
   Coproporphyrinogen III + 2 H+ + O2 → 2 CO2 + 2 H2O + Protoporphyrinogen IX  (cytosol)
   Genes: WP_041088251.1 or WP_041090641.1

35. Protoporphyrinogen oxidase (aerobic), EC 1.3.3.4
   1.5 O2 + Protoporphyrinogen IX → 3 H2O + Protoporphyrin  (cytosol)
   Genes: WP_041086976.1 or WP_041088300.1

36. Ferrochelatase, EC 4.99.1.1
   Fe2+ + Protoporphyrin → 2 H+ + Protoheme  (cytosol)

37. S-adenosylmethione:2-demthylmenaquinole methyltransferase (menaquinone 8), EC 2.1.1.163
   2-Demethylmenaquinol 8 + S-Adenosyl-L-methionine → S-Adenosyl-L-homocysteine + H+ + Menaquinol 8  (cytosol)
   Genes: WP_041089705.1 or WP_052474469.1

38. 5-amino-6-(5-phosphoribosylamino)uracil reductase, EC 1.1.1.193
   5-Amino-6-(5'-phosphoribosylamino)uracil + H+ + Nicotinamide adenine dinucleotide phosphate - reduced → 5-Amino-6-(5'-phosphoribitylamino)uracil + Nicotinamide adenine dinucleotide phosphate  (cytosol)
   Genes: WP_041090018.1

39. Pyrimidine phosphatase, EC 3.1.3.-
   5-Amino-6-(5'-phosphoribitylamino)uracil + H2O → 4-(1-D-Ribitylamino)-5-aminouracil + Phosphate  (cytosol)

40. Riboflavin synthase, EC 2.5.1.78
   4-(1-D-Ribitylamino)-5-aminouracil + 3,4-dihydroxy-2-butanone 4-phosphate → 6,7-Dimethyl-8-(1-D-ribityl)lumazine + 2 H2O + Phosphate  (cytosol)
   Genes: WP_041089864.1 or (WP_041089864.1 and WP_041089868.1)

41. Riboflavin synthase, EC 2.5.1.9
   2 6,7-Dimethyl-8-(1-D-ribityl)lumazine → 4-(1-D-Ribitylamino)-5-aminouracil + Riboflavin  (cytosol)
   Genes: WP_041089864.1 or (WP_041089864.1 and WP_041089868.1)

42. Riboflavin kinase, EC 2.7.1.26
   ATP + Riboflavin → ADP + FMN + H+  (cytosol)
   Genes: WP_041089141.1

43. FMN adenylyltransferase, EC 2.7.7.2
   ATP + FMN + H+ → Flavin adenine dinucleotide oxidized + Diphosphate  (cytosol)
   Genes: WP_041089141.1

44. FMN reductase, EC 1.5.1.42
   FMN + H+ + Nicotinamide adenine dinucleotide - reduced → Reduced FMN + Nicotinamide adenine dinucleotide  (cytosol)
   Genes: WP_041087409.1 or WP_041088153.1

45. FMN reductase, EC 1.5.1.39
   FMN + H+ + Nicotinamide adenine dinucleotide phosphate - reduced → Reduced FMN + Nicotinamide adenine dinucleotide phosphate  (cytosol)
   Genes: WP_041088153.1

46. Aspartate 1-decarboxylase, EC 4.1.1.15
   L-Aspartate + H+ → Beta-Alanine + CO2  (cytosol)
   Genes: WP_041090084.1

47. Pantothenate synthase, EC 6.3.2.1
   Beta-Alanine + ATP + (R)-Pantoate → AMP + H+ + (R)-Pantothenate + Diphosphate  (cytosol)
   Genes: WP_041090085.1

48. Pantothenate kinase, EC 2.7.1.33
   ATP + (R)-Pantothenate → D-4'-Phosphopantothenate + ADP + H+  (cytosol)
   Genes: WP_041085346.1 or WP_052474480.1

49. Biotin synthase, EC 2.8.1.6
   Dethiobiotin + 2 Sulfur ⇌ Biotin + Hydrogen sulfide  (cytosol)

50. Cyclic pyranopterin monophosphate synthase, EC 4.1.99.18
   GTP + H2O → Cyclic pyranopterin monophosphate + Diphosphate  (cytosol)
   Genes: WP_041085648.1 and WP_041085655.1

51. Molybdopterin synthase
   Cyclic pyranopterin monophosphate + Cu2+ + 2 MoaD Protein with thiocarboxylate → 5 H+ + 2 MoaD Protein with carboxylate + Molybdopterin  (cytosol)

52. Molybdopterin synthase sulfurylase
   ATP + H+ + MoaD Protein with carboxylate → MoaD Protein with bound AMP + Diphosphate  (cytosol)
   Genes: WP_041090394.1

53. MoaD sulfuration (nadh, assumed)
   IscS with bound sulfur + MoaD Protein with bound AMP + Nicotinamide adenine dinucleotide - reduced → AMP + IscS sulfur acceptor protein + MoaD Protein with thiocarboxylate + Nicotinamide adenine dinucleotide  (cytosol)

54. ISC Cysteine desulfuration
   L-Cysteine + IscS sulfur acceptor protein → L-Alanine + IscS with bound sulfur  (cytosol)
   Genes: WP_041090377.1

55. Molybdopterin adenylyltransferase, EC 2.7.7.75
   ATP + H+ + Molybdopterin → Adenylated molybdopterin + Diphosphate  (cytosol)
   Genes: WP_041085657.1

56. Bis-molybdenum cofactor synthase
   Molybdenum cofactor + Adenylated molybdopterin → AMP + Bis-molybdenum cofactor + Cu2+  (cytosol)
   Genes: WP_041085649.1

57. Bis-molybdopterin guanine dinucleotide synthase (single GDP)
   Bis-molybdenum cofactor + GTP + H+ → Bis-molybdopterin mono-guanine dinucleotide + Diphosphate  (cytosol)
   Genes: WP_041086072.1

58. Bis-molybdopterin guanine dinucleotide synthase
   Bis-molybdopterin mono-guanine dinucleotide + GTP + H+ → Bis-molybdopterin guanine dinucleotide + Diphosphate  (cytosol)
   Genes: WP_041086072.1

59. Molybdenum cofactor synthase
   2 H+ + Molybdate + Adenylated molybdopterin → AMP + Cu2+ + H2O + Molybdenum cofactor  (cytosol)
   Genes: WP_041085649.1

60. 3,4-Dihydroxy-2-butanone-4-phosphate synthase, EC 4.1.99.12
   D-Ribulose 5-phosphate → 3,4-dihydroxy-2-butanone 4-phosphate + Formate + H+  (cytosol)
   Genes: WP_041087994.1 or WP_041089866.1

61. FAD reductase, EC 1.5.1.45
   Flavin adenine dinucleotide oxidized + H+ + Nicotinamide adenine dinucleotide - reduced → Flavin adenine dinucleotide reduced + Nicotinamide adenine dinucleotide  (cytosol)
   Genes: WP_041089394.1

62. Glutathione oxidoreductase, EC 1.8.1.7
   Oxidized glutathione + H+ + Nicotinamide adenine dinucleotide phosphate - reduced ⇌ 2 Reduced glutathione + Nicotinamide adenine dinucleotide phosphate  (cytosol)

63. GTP cyclohydrolase I, EC 3.5.4.16
   GTP + H2O → 2-Amino-4-hydroxy-6-(erythro-1,2,3-trihydroxypropyl)dihydropteridine triphosphate + Formate + H+  (cytosol)
   Genes: WP_041087913.1 or WP_052474902.1

64. Dihydroneopterin triphosphate pyrophosphatase, EC 3.6.1.67
   2-Amino-4-hydroxy-6-(erythro-1,2,3-trihydroxypropyl)dihydropteridine triphosphate + H2O → Dihydroneopterin monophosphate + H+ + Diphosphate  (cytosol)
   Genes: WP_041085549.1 or WP_041090134.1

65. Dihydroneopterin monophosphate dephosphorylase, EC 3.6.1.-
   Dihydroneopterin monophosphate + H2O → Dihydroneopterin + Phosphate  (cytosol)
   Genes: WP_041090134.1 or WP_041091015.1

66. GTP diphosphokinase, EC 2.7.6.5
   ATP + GTP → AMP + Guanosine 3'-diphosphate 5'-triphosphate + H+  (cytosol)
   Genes: WP_041090401.1 or WP_052474741.1

67. Guanosine 3'-diphosphate 5'-triphosphate 3'-diphosphatase, EC 3.1.7.2
   Guanosine 3'-diphosphate 5'-triphosphate + H2O → GTP + Diphosphate  (cytosol)

68. Hydroxyethylthiazole kinase, EC 2.7.1.50
   4-Methyl-5-(2-hydroxyethyl)-thiazole + ATP → 4-Methyl-5-(2-phosphoethyl)-thiazole + ADP + H+  (cytosol)
   Genes: WP_041085862.1

69. Hydroxymethylpyrimidine kinase (ATP), EC 2.7.1.49
   4-Amino-5-hydroxymethyl-2-methylpyrimidine + ATP → 4-Amino-2-methyl-5-phosphomethylpyrimidine + ADP + H+  (cytosol)
   Genes: WP_041086110.1 or WP_041086911.1

70. Phosphomethylpyrimidine kinase, EC 2.7.4.7
   4-Amino-2-methyl-5-phosphomethylpyrimidine + ATP → 2-Methyl-4-amino-5-hydroxymethylpyrimidine diphosphate + ADP  (cytosol)
   Genes: WP_041086110.1 or WP_041086911.1

71. 2-Methyl-4-amino-5-hydroxymethylpyrimidine diphosphatase
   2-Methyl-4-amino-5-hydroxymethylpyrimidine diphosphate + H2O → 4-Amino-2-methyl-5-phosphomethylpyrimidine + H+ + Phosphate  (cytosol)
   Genes: WP_041088771.1 or WP_041091015.1

72. Isochorismate synthase, EC 5.4.4.2
   Chorismate ⇌ Isochorismate  (cytosol)
   Genes: WP_052474929.1

73. 3-methyl-2-oxobutanoate hydroxymethyltransferase, EC 2.1.2.11
   3-Methyl-2-oxobutanoate + H2O + 5,10-Methylenetetrahydrofolate → 2-Dehydropantoate + 5,6,7,8-Tetrahydrofolate  (cytosol)
   Genes: WP_041090086.1

74. 2-dehydropantoate 2-reductase, EC 1.1.1.169
   2-Dehydropantoate + H+ + Nicotinamide adenine dinucleotide phosphate - reduced → Nicotinamide adenine dinucleotide phosphate + (R)-Pantoate  (cytosol)
   Genes: WP_041085853.1 or WP_041088878.1

75. NAD diphosphatase, EC 3.6.1.9
   H2O + Nicotinamide adenine dinucleotide → AMP + 2 H+ + NMN  (cytosol)
   Genes: WP_041087772.1 or WP_041091015.1

76. Nicotinamide-nucleotide adenylyltransferase, EC 2.7.7.18
   ATP + H+ + NMN → Nicotinamide adenine dinucleotide + Diphosphate  (cytosol)
   Genes: WP_041090335.1

77. NAD kinase, EC 2.7.1.23
   ATP + Nicotinamide adenine dinucleotide → ADP + H+ + Nicotinamide adenine dinucleotide phosphate  (cytosol)
   Genes: WP_041088420.1

78. NAD synthase (nh3), EC 6.3.1.5
   ATP + Deamino-NAD+ + Ammonium → AMP + H+ + Nicotinamide adenine dinucleotide + Diphosphate  (cytosol)
   Genes: WP_041086234.1

79. Nicotinamidase, EC 3.5.1.19
   H2O + Nicotinamide → Nicotinate + Ammonium  (cytosol)
   Genes: WP_041085638.1 or WP_041086230.1

80. Phosphopantothenoylcysteine decarboxylase, EC 4.1.1.36
   N-((R)-4-Phosphopantothenoyl)-L-cysteine + H+ → CO2 + Pantetheine 4'-phosphate  (cytosol)
   Genes: WP_041089914.1

81. Pantetheine-phosphate adenylyltransferase, EC 2.7.7.3
   ATP + H+ + Pantetheine 4'-phosphate → Dephospho-CoA + Diphosphate  (cytosol)
   Genes: WP_041088856.1

82. Dephospho-CoA kinase, EC 2.7.1.24
   ATP + Dephospho-CoA → ADP + Coenzyme A + H+  (cytosol)
   Genes: WP_041090928.1

83. Ribosylnicotinamide kinase, EC 2.7.1.22
   ATP + N Ribosylnicotinamide C11H15N2O5 → ADP + H+ + NMN  (cytosol)
   Genes: WP_041090915.1

84. O-succinylbenzoate-CoA synthase, EC 4.2.1.113
   2-Succinyl-6-hydroxy-2,4-cyclohexadiene-1-carboxylate → H2O + O-Succinylbenzoate  (cytosol)
   Genes: WP_041090899.1

85. O-succinylbenzoate-CoA ligase, EC 6.2.1.26
   ATP + Coenzyme A + O-Succinylbenzoate → AMP + Diphosphate + O-Succinylbenzoyl-CoA  (cytosol)
   Genes: WP_041090901.1

86. Naphthoate synthase, EC 4.1.3.36
   O-Succinylbenzoyl-CoA → Coenzyme A + 1,4-Dihydroxy-2-naphthoate  (cytosol)
   Genes: WP_041090903.1

87. Hypothetical enyme, EC 3.1.3.74
   H2O + Pyridoxamine 5'-phosphate → Phosphate + Pyridoxamine  (cytosol)
   Genes: WP_041091037.1

88. Pyridoxamine kinase, EC 2.7.1.35
   ATP + Pyridoxamine → ADP + H+ + Pyridoxamine 5'-phosphate  (cytosol)

89. Pyridoxal kinase, EC 2.7.1.35
   ATP + Pyridoxal → ADP + H+ + Pyridoxal 5'-phosphate  (cytosol)

90. Pyridoxal 5-phosphate phosphatase, EC 3.1.3.74
   H2O + Pyridoxal 5'-phosphate → Phosphate + Pyridoxal  (cytosol)
   Genes: WP_041086777.1 or WP_041088365.1 or WP_041088771.1 or WP_041091037.1